MapMan bin: Cell wall organisation > lignin
Species: Ceratophyllum demersum
Database: MapMan bin assignment (PLAZA 5.0)
Identifier: 21.6
Parent bin: Cell wall organisation
Child terms with annotated genes: Cell wall organisation > lignin > monolignol biosynthesis (25); Cell wall organisation > lignin > monolignol conjugation and polymerization (6); Cell wall organisation > lignin > monolignol glycosylation and deglycosylation (3)

Cell wall organisation > lignin > monolignol biosynthesis (25):
- CDE02G2690
- CDE12G0123
- CDE04G0722
- CDE07G0189
- CDE05G1223
- CDE07G1272
- CDE05G1785
- CDE12G0392
- CDE07G0307
- CDE06G1693
- CDE05G2236
- CDE05G2489
- CDE04G1773
- CDE11G0208
- CDE05G1296
- CDE07G1768
- CDE09G0860
- CDE02G2099
- CDE04G2025
- CDE09G0922
- CDE06G0760
- CDE07G1732
- CDE07G1042
- CDE02G0228
- CDE07G0849

Cell wall organisation > lignin > monolignol conjugation and polymerization (6):
CDE06G1196 CDE05G0038 CDE05G0716 CDE11G1064 CDE02G4031 CDE07G1962

Cell wall organisation > lignin > monolignol glycosylation and deglycosylation (3):
CDE04G1513 CDE06G2525 CDE11G1123
